Organism: Caldicellulosiruptor changbaiensis. Proteins placed by automatic annotation (unreviewed entries).

Sub-pathway: thiamine phosphate from 4-amino-2-methyl-5-diphosphomethylpyrimidine and 4-methyl-5-(2-phosphoethyl)-thiazole
Step 1 of 1: thiamine phosphate synthase (EC 2.5.1.3). Genes: thiE (ELD05_01280, A0A3T0D2V7)
  4-methyl-5-(2-phosphooxyethyl)-thiazole + 4-amino-2-methyl-5-(diphosphooxymethyl)pyrimidine + H(+) = thiamine phosphate + diphosphate [RHEA:22328]
  2-[(2R,5Z)-2-carboxy-4-methylthiazol-5(2H)-ylidene]ethyl phosphate + 4-amino-2-methyl-5-(diphosphooxymethyl)pyrimidine + 2 H(+) = thiamine phosphate + CO2 + diphosphate [RHEA:47844]
  2-(2-carboxy-4-methylthiazol-5-yl)ethyl phosphate + 4-amino-2-methyl-5-(diphosphooxymethyl)pyrimidine + 2 H(+) = thiamine phosphate + CO2 + diphosphate [RHEA:47848]

Not placed at a step:
Member: tRNA uracil 4-sulfurtransferase (EC 2.8.1.4). Genes: thiI (ELD05_07535, A0A3T0D9D5)
  [ThiI sulfur-carrier protein]-S-sulfanyl-L-cysteine + a uridine in tRNA + 2 reduced [2Fe-2S]-[ferredoxin] + ATP + H(+) = [ThiI sulfur-carrier protein]-L-cysteine + a 4-thiouridine in tRNA + 2 oxidized [2Fe-2S]-[ferredoxin] + AMP + diphosphate [RHEA:24176]
  [ThiS sulfur-carrier protein]-C-terminal Gly-Gly-AMP + S-sulfanyl-L-cysteinyl-[cysteine desulfurase] + AH2 = [ThiS sulfur-carrier protein]-C-terminal-Gly-aminoethanethioate + L-cysteinyl-[cysteine desulfurase] + A + AMP + 2 H(+) [RHEA:43340]
Member: thiazole synthase (EC 2.8.1.10). Genes: ELD05_01265 (A0A3T0D2D0)
  [ThiS sulfur-carrier protein]-C-terminal-Gly-aminoethanethioate + 2-iminoacetate + 1-deoxy-D-xylulose 5-phosphate = [ThiS sulfur-carrier protein]-C-terminal Gly-Gly + 2-[(2R,5Z)-2-carboxy-4-methylthiazol-5(2H)-ylidene]ethyl phosphate + 2 H2O + H(+) [RHEA:26297]

Pathway: thiamine diphosphate biosynthesis (cofactor biosynthesis) in Caldicellulosiruptor changbaiensis.
